Methionine biosynthesis in Halobacterium salinarum NRC-1 ATCC 700922

Genome GCF_000006805.1 (Euryarchaeota); 6 of 10 orthologous groups present.

- ThrA, Homoserine dehydrogenase (COG0460; EC 1.1.1.3): VNG_RS10390 (WP_010903987.1, 317 aa)
  (1) L-homoserine + NAD(+) = L-aspartate 4-semialdehyde + NADH + H(+). (2) L-homoserine + NADP(+) = L-aspartate 4-semialdehyde + NADPH + H(+)
- MetC, Cystathionine gamma-synthase (COG0626; EC 2.5.1.48): VNG_RS03120 (WP_010902556.1, 405 aa), VNG_RS04570 (WP_010902843.1, 393 aa)
  O-succinyl-L-homoserine + L-cysteine = L,L-cystathionine + succinate + H(+)
- MET2, Homoserine O-acetyltransferase (COG2021; EC 2.3.1.31): VNG_RS09475 (WP_012289504.1, 374 aa)
  L-homoserine + acetyl-CoA = O-acetyl-L-homoserine + CoA
- MET17, O-acetylhomoserine sulfhydrylase (COG2873; EC 2.5.1.49): VNG_RS09480 (WP_010903810.1, 431 aa)
  O-acetyl-L-homoserine + methanethiol = L-methionine + acetate + H(+)
- MetE, Methionine synthase II (cobalamin-independent) (COG0620; EC 2.1.1.14): VNG_RS04535 (WP_010902836.1, 315 aa)
  5-methyltetrahydropteroyltri-L-glutamate + L-homocysteine = tetrahydropteroyltri-L-glutamate + L-methionine
- MetK2, Archaeal S-adenosylmethionine synthetase (COG1812; EC 2.5.1.6): VNG_RS05065 (WP_010902940.1, 408 aa)
  L-methionine + ATP + H2O = S-adenosyl-L-methionine + phosphate + diphosphate
Not found in this genome: MetA (COG1897), MetH1 (COG0646), MetH2 (COG1410), MetK (COG0192)
